Phospholipid metabolism in Kosakonia arachidis

Class: Lipid metabolism. Proteins placed by automatic annotation (unreviewed entries).

Member: acyl phosphate:glycerol-3-phosphate acyltransferase (EC 2.3.1.275). Genes: plsY (SAMN05192562_102531, A0A1I7BF50)
  an acyl phosphate + sn-glycerol 3-phosphate = a 1-acyl-sn-glycero-3-phosphate + phosphate [RHEA:34075]
Member: phosphate acyltransferase (EC 2.3.1.274). Genes: plsX (SAMN05192562_101938, A0A1I6Z423)
  a fatty acyl-[ACP] + phosphate = an acyl phosphate + holo-[ACP] [RHEA:42292]
